KBase model GCF_000230955.2: Valine, leucine and isoleucine biosynthesis
Organism: Halobacterium sp. DL1
9 reactions and 8 genes.
The model file names no subsystems; reactions are grouped by the subsystem or pathway that their identifiers have in BiGG, VMH, KEGG or MetaCyc, so a group may be only a fragment of its pathway.

1. (S)-2-Aceto-2-hydroxybutanoate:NADP+ oxidoreductase (isomerizing), EC 1.1.1.86, 5.4.99.3
   2-Aceto-2-hydroxybutanoate <-> (R)-3-Hydroxy-3-methyl-2-oxopentanoate  (cytosol)
   Genes: ilvC

2. (R)-2,3-Dihydroxy-3-methylpentanoate:NADP+ oxidoreductase (isomerizing), EC 1.1.1.86
   NADP + 2,3-Dihydroxy-3-methylvalerate <-> NADPH + H+ + (R)-3-Hydroxy-3-methyl-2-oxopentanoate  (cytosol)
   Genes: ilvC

3. L-Valine:pyruvate aminotransferase, EC 2.6.1.66
   Pyruvate + L-Valine <-> L-Alanine + 3-Methyl-2-oxobutanoate  (cytosol)
   Genes: HALDL1_RS09690

4. acetyl-CoA:3-methyl-2-oxobutanoate C-acetyltransferase (thioester-hydrolysing, carboxymethyl-forming), EC 2.3.3.13, 4.1.3.12
   H2O + Acetyl-CoA + 3-Methyl-2-oxobutanoate -> CoA + H+ + 2-Isopropylmalate  (cytosol)
   Genes: HALDL1_RS12020 and HALDL1_RS03570

5. 2-Isopropylmalate hydro-lyase, EC 4.2.1.33
   2-Isopropylmalate <-> H2O + 2-Isopropylmaleate  (cytosol)
   Genes: leuD or leuC or (leuD and leuC)

6. 3-Isopropylmalate hydro-lyase, EC 4.2.1.33
   3-Isopropylmalate <-> H2O + 2-Isopropylmaleate  (cytosol)
   Genes: leuD or leuC or (leuD and leuC)

7. 3-Isopropylmalate:NAD+ oxidoreductase, EC 1.1.1.85
   NAD + 3-Isopropylmalate <-> NADH + H+ + 2-isopropyl-3-oxosuccinate  (cytosol)
   Genes: HALDL1_RS12055

8. (R)-2,3-Dihydroxy-3-methylpentanoate hydro-lyase, EC 4.2.1.9
   2,3-Dihydroxy-3-methylvalerate -> H2O + 3MOP  (cytosol)
   Genes: ilvD

9. (R)-2,3-Dihydroxy-3-methylbutanoate:NADP+ oxidoreductase (isomerizing), EC 1.1.1.86
   NADP + 2,3-Dihydroxy-isovalerate <-> NADPH + H+ + 2-Oxo-3-hydroxyisovalerate  (cytosol)
   Genes: ilvC

Genes: HALDL1_RS12020, HALDL1_RS03570, ilvC, HALDL1_RS09690, leuD, leuC, HALDL1_RS12055, ilvD